A KEGG organism pathway
Organism: Aromatoleum bremense (Prokaryotes > Bacteria > Betaproteobacteria > Aromatoleum)
Derived from the reference map by orthology, which does not show that the pathway is active here.

Interactions and regulation (reference wiring, genes placed by orthology):
  Orthophosphate is linked to the complex of pstB1/pstB2/pstB4 + pstA1/pstA2 + pstC1/pstC3 + pstS1/pstS2 (relation type not given).
  Tungstate is linked to the complex of pstB3 + pstC2 + pbN1_21930 [tupA] (relation type not given).
  Lipopolysaccharide is linked to the complex of pbN1_26420 [wzt]/pbN1_26620 [wzt] + pbN1_26430 [wzm]/pbN1_26630 [wzm] (relation type not given).
  L-Glutamate/L-Aspartate is linked to the complex of gltL + gltJ + gltK + gltI (relation type not given).
  Lipo-oligosaccharide is linked to the complex of nodI + pbN1_21840 [nodJ] (relation type not given).
  Fe3+ is linked to the complex of pbN1_06310 [afuC] + pbN1_06300 [afuB] + pbN1_06150 [afuA] (relation type not given).
  Molybdate is linked to the complex of modC/pbN1_20160 [modC] + modB1/modB2 + modA1/modA2 (relation type not given).
  Lipoprotein is linked to the complex of lolD + lolC (relation type not given).
  Heme is linked to ccmC (relation type not given).
  L-Valine/L-Leucine/L-Isoleucine is linked to the complex of pbN1_02820 [livF] group (pbN1_02820 [livF], pbN1_04180 [livF], pbN1_15650 [livF], pbN1_19340 [livF], pbN1_21680 [livF], pbN1_23110 [livF], pbN1_41860 [livF]) + pbN1_21670 [livG] group (pbN1_21670 [livG], pbN1_02830 [livG], pbN1_04190 [livG], pbN1_15640 [livG], pbN1_19350 [livG], pbN1_23070 [livG], pbN1_41870 [livG]) + pbN1_04200 [livM] group (pbN1_04200 [livM], pbN1_15680 [livM], pbN1_19360 [livM], pbN1_23090 [livM], pbN1_41830 [livM]) + pbN1_02800 [livH] group (pbN1_02800 [livH], pbN1_04210 [livH], pbN1_15670 [livH], pbN1_19370 [livH], pbN1_21660 [livH], pbN1_23080 [livH], pbN1_41840 [livH]) + pbN1_02810 [livK] group (pbN1_02810 [livK], pbN1_04110 [livK], pbN1_04220 [livK], pbN1_13170 [livK], pbN1_15660 [livK], pbN1_17350 [livK], pbN1_19380 [livK], pbN1_19390 [livK], pbN1_21650 [livK], pbN1_23100 [livK], pbN1_31950 [livK], pbN1_41850 [livK]) (relation type not given).
  Phospholipid is linked to the complex of mlaF/pbN1_40140 [mlaF] + mlaE/pbN1_40150 [mlaE] + mlaC/pbN1_14390 [mlaC] + mlaD/pbN1_40130 [mlaD] + pbN1_11240 [mlaB] (relation type not given).

Genes:
  pbN1_21930: Phosphate-binding protein [K05772]
  pstC2 (pbN1_05630): Phosphate transport system permease protein [K05773]
  pstB3 (pbN1_05620): Phosphate import ATP-binding protein [K06857; EC 7.3.2.6]
  modA1 (pbN1_17070): Molybdate ABC transporter, periplasmic molybdate-binding protein [K02020]
  modA2 (pbN1_20140): Molybdate ABC transporter, periplasmic molybdate-binding protein [K02020]
  modB1 (pbN1_17060): Molybdenum transport system, permease protein [K02018]
  modB2 (pbN1_20150): Molybdenum transport system, permease protein [K02018]
  modC (pbN1_17050): Molybdate ABC transporter, ATP-binding protein [K02017; EC 7.3.2.5]
  pbN1_20160: ABC transporter, ATP-binding protein [K02017; EC 7.3.2.5]
  pbN1_06150: Putative ferric binding protein [K02012]
  pbN1_06300: Putative ABC transporter, permease protein [K02011]
  pbN1_06310: Putative ABC transporter, ATP-binding protein [K02010; EC 7.2.2.7]
  mlaC (pbN1_11250): Phospholipid-binding lipoprotein [K07323]
  pbN1_14390: MlaC family protein [K07323]
  mlaD (pbN1_11270): Phospholipid ABC transporter periplasmic binding protein [K02067]
  pbN1_40130: Mce/MlaD domain-containing protein [K02067]
  mlaE (pbN1_11280): Phospholipid ABC transporter permease protein [K02066]
  pbN1_40150: Putative ABC transporter permease protein [K02066]
  pbN1_11240: STAS domain-containing protein [K07122]
  mlaF (pbN1_11290): Phospholipid ABC transporter, ATP-binding protein [K02065]
  pbN1_40140: ABC transporter, ATP-binding protein [K02065]
  pstS1 (pbN1_01960): Phosphate-binding protein [K02040]
  pstS2 (pbN1_06810): Phosphate-binding protein [K02040]
  pstC1 (pbN1_01950): Phosphate transport system permease protein [K02037]
  pstC3 (pbN1_06800): Phosphate transport system permease protein [K02037]
  pstA1 (pbN1_01940): Phosphate transport system permease protein [K02038]
  pstA2 (pbN1_06790): Phosphate transport system permease protein [K02038]
  pstB1 (pbN1_01930): Phosphate import ATP-binding protein [K02036; EC 7.3.2.1]
  pstB2 (pbN1_04040): Phosphate import ATP-binding protein [K02036; EC 7.3.2.1]
  pstB4 (pbN1_06780): Phosphate import ATP-binding protein [K02036; EC 7.3.2.1]
  gltI (pbN1_08440): Glutamate/aspartate periplasmic-binding protein [K10001]
  gltK (pbN1_08420): Glutamate/aspartate transport system permease protein [K10002]
  gltJ (pbN1_08430): Glutamate/aspartate transport system permease protein [K10003]
  gltL (pbN1_08410): Glutamate/aspartate transport ATP-binding protein [K10004; EC 7.4.2.1]
  pbN1_02810: ABC transporter, periplasmic binding protein [K01999]
  pbN1_04110: Leucine-binding protein domain-containing protein [K01999]
  pbN1_04220: putative aromatic compound ABC transporter periplasmic binding protein [K01999]
  pbN1_13170: Leucine-binding protein domain-containing protein [K01999]
  pbN1_15660: Leucine-binding protein domain-containing protein [K01999]
  pbN1_17350: Leucine-binding protein domain-containing protein [K01999]
  pbN1_19380: Leucine-binding protein domain-containing protein [K01999]
  pbN1_19390: Leucine-binding protein domain-containing protein [K01999]
  pbN1_21650: Amino acid/amide ABC transporter periplasmic binding protein [K01999]
  pbN1_23100: Leucine-binding protein domain-containing protein [K01999]
  pbN1_31950: Leucine-binding protein domain-containing protein [K01999]
  pbN1_41850: ABC transporter, periplasmic binding protein [K01999]
  pbN1_02800: ABC transporter, permease protein [K01997]
  pbN1_04210: ABC transporter, permease protein [K01997]
  pbN1_15670: ABC transporter, permease protein [K01997]
  pbN1_19370: ABC transporter, permease protein [K01997]
  pbN1_21660: ABC transporter, permease protein [K01997]
  pbN1_23080: ABC transporter, permease protein [K01997]
  pbN1_41840: ABC transporter, permease protein [K01997]
  pbN1_04200: ABC transporter, permease protein [K01998]
  pbN1_15680: ABC transporter, permease protein [K01998]
  pbN1_19360: ABC transporter, permease protein [K01998]
  pbN1_21670: ABC transporter, permease protein [K01995]
  pbN1_23090: ABC transporter, permease protein [K01998]
  pbN1_41830: ABC transporter, permease protein [K01998]
  pbN1_02830: ABC transporter, ATP-binding protein [K01995]
  pbN1_04190: ABC transporter, ATP-binding protein [K01995]
  pbN1_15640: High-affinity branched-chain amino acid transport ATP-binding protein [K01995]
  pbN1_19350: High-affinity branched-chain amino acid transport ATP-binding protein [K01995]
  pbN1_23070: High-affinity branched-chain amino acid transport ATP-binding protein [K01995]
  pbN1_41870: High-affinity branched-chain amino acid transport ATP-binding protein [K01995]
  pbN1_02820: ABC transporter, ATP-binding protein [K01996]
  pbN1_04180: ABC transporter, ATP-binding protein [K01996]
  pbN1_15650: High-affinity branched-chain amino acid transport ATP-binding protein [K01996]
  pbN1_19340: High-affinity branched-chain amino acid transport ATP-binding protein [K01996]
  pbN1_21680: ABC transporter, ATP-binding protein [K01996]
  pbN1_23110: ABC transporter, ATP-binding protein [K01996]
  pbN1_41860: ABC transporter, ATP-binding protein [K01996]
  pbN1_26430: Putative ABC-2 transporter, permease protein [K09690]
  pbN1_26630: ABC-2 type transporter [K09690]
  pbN1_26420: Putative ABC transporter, ATP-binding protein [K09691; EC 7.5.2.14]
  pbN1_26620: Putative ABC transporter, ATP-binding protein [K09691; EC 7.5.2.14]
  pbN1_21840: ABC-2 type transporter, NodJ family [K09694]
  nodI (pbN1_21850): Nod factor export ATP-binding protein I [K09695]
  lolC (pbN1_01460): Lipoprotein-releasing system, transmembrane protein [K09808]
  lolD (pbN1_01450): Lipoprotein-releasing system, ATP-binding protein [K09810; EC 7.6.2.-]
  ccmD (pbN1_21280): Heme exporter protein [K02196]
  ccmC (pbN1_21270): Heme exporter protein [K02195]

The pathway described above: ABC transporters - Aromatoleum bremense
KEGG pathway abre02010
Class: Environmental Information Processing > Membrane transport

The ATP-binding cassette (ABC) transporters form one of the largest known protein families, and are widespread in bacteria, archaea, and eukaryotes. They couple ATP hydrolysis to active transport of a wide variety of substrates such as ions, sugars, lipids, sterols, peptides, proteins, and drugs. The structure of a prokaryotic ABC transporter usually consists of three components; typically two integral membrane proteins each having six transmembrane segments, two peripheral proteins that bind and hydrolyze ATP, and a periplasmic (or lipoprotein) substrate-binding protein. Many of the genes for the three components form operons as in fact observed in many bacterial and archaeal genomes. On the other hand, in a typical eukaryotic ABC transporter, the membrane spanning protein and the ATP-binding protein are fused, forming a multi-domain protein with the membrane-spanning domain (MSD) and the nucleotide-binding domain (NBD).
